MapMan bin: Phytohormone action > strigolactone > biosynthesis > carotenoid cleavage dioxygenase (CCD7)
Species: Trifolium pratense
Database: MapMan bin assignment (PLAZA 5.0)
Identifier: 11.9.1.2
Parent bin: Phytohormone action > strigolactone > biosynthesis

Genes assigned to this bin (2):
- TPR.G39056
- TPR.G39066
